Regulon: evm_27.TU.AmTr_v1.0_scaffold00066.6 targets (part 12 of 15)
Species: Amborella trichopoda
Database: PlantRegMap
Method: promoter scan with the factor's binding motif, no further support

Genes with the motif in their promoter, continued:
evm_27.TU.AmTr_v1.0_scaffold00006.177, evm_27.TU.AmTr_v1.0_scaffold00032.47, evm_27.TU.AmTr_v1.0_scaffold00170.20, evm_27.TU.AmTr_v1.0_scaffold00045.262, evm_27.TU.AmTr_v1.0_scaffold00122.17, evm_27.TU.AmTr_v1.0_scaffold00030.8, evm_27.TU.AmTr_v1.0_scaffold00036.118, evm_27.TU.AmTr_v1.0_scaffold00003.350, evm_27.TU.AmTr_v1.0_scaffold00040.4, evm_27.TU.AmTr_v1.0_scaffold00012.47, evm_27.TU.AmTr_v1.0_scaffold00162.19, evm_27.TU.AmTr_v1.0_scaffold00001.234, evm_27.TU.AmTr_v1.0_scaffold00036.153, evm_27.TU.AmTr_v1.0_scaffold00089.12, evm_27.TU.AmTr_v1.0_scaffold00009.331, evm_27.TU.AmTr_v1.0_scaffold00017.164, evm_27.TU.AmTr_v1.0_scaffold00135.48, evm_27.TU.AmTr_v1.0_scaffold04277.1, evm_27.TU.AmTr_v1.0_scaffold00053.120, evm_27.TU.AmTr_v1.0_scaffold00129.13, evm_27.TU.AmTr_v1.0_scaffold00039.13, evm_27.TU.AmTr_v1.0_scaffold00021.81, evm_27.TU.AmTr_v1.0_scaffold00062.17, evm_27.TU.AmTr_v1.0_scaffold00010.60, evm_27.TU.AmTr_v1.0_scaffold00079.16,
evm_27.TU.AmTr_v1.0_scaffold00188.2, evm_27.TU.AmTr_v1.0_scaffold00096.88, evm_27.TU.AmTr_v1.0_scaffold00029.247, evm_27.TU.AmTr_v1.0_scaffold00001.306, evm_27.TU.AmTr_v1.0_scaffold00001.158, evm_27.TU.AmTr_v1.0_scaffold00010.246, evm_27.TU.AmTr_v1.0_scaffold00039.61, evm_27.TU.AmTr_v1.0_scaffold00006.169, evm_27.TU.AmTr_v1.0_scaffold00155.13, evm_27.TU.AmTr_v1.0_scaffold00170.19, evm_27.TU.AmTr_v1.0_scaffold00181.12, evm_27.TU.AmTr_v1.0_scaffold00084.2, evm_27.TU.AmTr_v1.0_scaffold00190.15, evm_27.TU.AmTr_v1.0_scaffold00004.269, evm_27.TU.AmTr_v1.0_scaffold00125.29, evm_27.TU.AmTr_v1.0_scaffold00010.169, evm_27.TU.AmTr_v1.0_scaffold00048.136, evm_27.TU.AmTr_v1.0_scaffold00077.151, evm_27.TU.AmTr_v1.0_scaffold00159.24, evm_27.TU.AmTr_v1.0_scaffold00026.15, evm_27.TU.AmTr_v1.0_scaffold00019.339, evm_27.TU.AmTr_v1.0_scaffold00003.250, evm_27.TU.AmTr_v1.0_scaffold00059.99, evm_27.TU.AmTr_v1.0_scaffold00009.196, evm_27.TU.AmTr_v1.0_scaffold00129.100,
evm_27.TU.AmTr_v1.0_scaffold00010.397, evm_27.TU.AmTr_v1.0_scaffold00041.3, evm_27.TU.AmTr_v1.0_scaffold00137.38, evm_27.TU.AmTr_v1.0_scaffold00012.11, evm_27.TU.AmTr_v1.0_scaffold00057.224, evm_27.TU.AmTr_v1.0_scaffold00085.100, evm_27.TU.AmTr_v1.0_scaffold00033.33, evm_27.TU.AmTr_v1.0_scaffold00059.92, evm_27.TU.AmTr_v1.0_scaffold00163.23, evm_27.TU.AmTr_v1.0_scaffold00002.375, evm_27.TU.AmTr_v1.0_scaffold00016.179, evm_27.TU.AmTr_v1.0_scaffold00080.47, evm_27.TU.AmTr_v1.0_scaffold00072.127, evm_27.TU.AmTr_v1.0_scaffold00139.1, evm_27.TU.AmTr_v1.0_scaffold00098.38, evm_27.TU.AmTr_v1.0_scaffold00032.261, evm_27.TU.AmTr_v1.0_scaffold00131.75, evm_27.TU.AmTr_v1.0_scaffold00046.98, evm_27.TU.AmTr_v1.0_scaffold00030.20, evm_27.TU.AmTr_v1.0_scaffold00001.309, evm_27.TU.AmTr_v1.0_scaffold00047.90, evm_27.TU.AmTr_v1.0_scaffold00022.128, evm_27.TU.AmTr_v1.0_scaffold00049.5, evm_27.TU.AmTr_v1.0_scaffold00032.42, evm_27.TU.AmTr_v1.0_scaffold00019.394,
evm_27.TU.AmTr_v1.0_scaffold03745.1, evm_27.TU.AmTr_v1.0_scaffold00112.6, evm_27.TU.AmTr_v1.0_scaffold00108.25, evm_27.TU.AmTr_v1.0_scaffold00045.293, evm_27.TU.AmTr_v1.0_scaffold00053.186, evm_27.TU.AmTr_v1.0_scaffold00029.401, evm_27.TU.AmTr_v1.0_scaffold00076.85, evm_27.TU.AmTr_v1.0_scaffold00062.232, evm_27.TU.AmTr_v1.0_scaffold00002.421, evm_27.TU.AmTr_v1.0_scaffold00106.76, evm_27.TU.AmTr_v1.0_scaffold00154.6, evm_27.TU.AmTr_v1.0_scaffold00060.25, evm_27.TU.AmTr_v1.0_scaffold00002.35, evm_27.TU.AmTr_v1.0_scaffold00137.9, evm_27.TU.AmTr_v1.0_scaffold00033.43, evm_27.TU.AmTr_v1.0_scaffold00171.13, evm_27.TU.AmTr_v1.0_scaffold00002.618, evm_27.TU.AmTr_v1.0_scaffold00007.138, evm_27.TU.AmTr_v1.0_scaffold01500.1, evm_27.TU.AmTr_v1.0_scaffold00190.16, evm_27.TU.AmTr_v1.0_scaffold00007.43, evm_27.TU.AmTr_v1.0_scaffold00064.13, evm_27.TU.AmTr_v1.0_scaffold00066.158, evm_27.TU.AmTr_v1.0_scaffold00002.106, evm_27.TU.AmTr_v1.0_scaffold00024.17,
evm_27.TU.AmTr_v1.0_scaffold00025.86, evm_27.TU.AmTr_v1.0_scaffold00030.14, evm_27.TU.AmTr_v1.0_scaffold00053.78, evm_27.TU.AmTr_v1.0_scaffold00007.135, evm_27.TU.AmTr_v1.0_scaffold00010.93, evm_27.TU.AmTr_v1.0_scaffold00048.164, evm_27.TU.AmTr_v1.0_scaffold00047.7, evm_27.TU.AmTr_v1.0_scaffold00039.141, evm_27.TU.AmTr_v1.0_scaffold00022.142, evm_27.TU.AmTr_v1.0_scaffold00067.162, evm_27.TU.AmTr_v1.0_scaffold00877.1, evm_27.TU.AmTr_v1.0_scaffold00095.43, evm_27.TU.AmTr_v1.0_scaffold00034.35, evm_27.TU.AmTr_v1.0_scaffold00049.228, evm_27.TU.AmTr_v1.0_scaffold00049.54, evm_27.TU.AmTr_v1.0_scaffold00001.185, evm_27.TU.AmTr_v1.0_scaffold00029.82, evm_27.TU.AmTr_v1.0_scaffold00017.155, evm_27.TU.AmTr_v1.0_scaffold00099.141, evm_27.TU.AmTr_v1.0_scaffold00038.83, evm_27.TU.AmTr_v1.0_scaffold00003.440, evm_27.TU.AmTr_v1.0_scaffold00061.202, evm_27.TU.AmTr_v1.0_scaffold00010.519, evm_27.TU.AmTr_v1.0_scaffold00021.140, evm_27.TU.AmTr_v1.0_scaffold00016.208,
evm_27.TU.AmTr_v1.0_scaffold00029.239, evm_27.TU.AmTr_v1.0_scaffold00024.226, evm_27.TU.AmTr_v1.0_scaffold00002.50, evm_27.TU.AmTr_v1.0_scaffold00024.325, evm_27.TU.AmTr_v1.0_scaffold00024.143, evm_27.TU.AmTr_v1.0_scaffold00089.26, evm_27.TU.AmTr_v1.0_scaffold00096.18, evm_27.TU.AmTr_v1.0_scaffold00019.202, evm_27.TU.AmTr_v1.0_scaffold00055.110, evm_27.TU.AmTr_v1.0_scaffold00007.235, evm_27.TU.AmTr_v1.0_scaffold00078.168, evm_27.TU.AmTr_v1.0_scaffold00012.119, evm_27.TU.AmTr_v1.0_scaffold00144.50, evm_27.TU.AmTr_v1.0_scaffold00012.34, evm_27.TU.AmTr_v1.0_scaffold00036.192, evm_27.TU.AmTr_v1.0_scaffold00036.13, evm_27.TU.AmTr_v1.0_scaffold03938.1, evm_27.TU.AmTr_v1.0_scaffold00027.46, evm_27.TU.AmTr_v1.0_scaffold00074.18, evm_27.TU.AmTr_v1.0_scaffold00009.86, evm_27.TU.AmTr_v1.0_scaffold00206.3, evm_27.TU.AmTr_v1.0_scaffold00025.61, evm_27.TU.AmTr_v1.0_scaffold00045.277, evm_27.TU.AmTr_v1.0_scaffold00048.151, evm_27.TU.AmTr_v1.0_scaffold00121.34,
evm_27.TU.AmTr_v1.0_scaffold00048.120, evm_27.TU.AmTr_v1.0_scaffold00006.80, evm_27.TU.AmTr_v1.0_scaffold00019.166, evm_27.TU.AmTr_v1.0_scaffold00077.79, evm_27.TU.AmTr_v1.0_scaffold05413.1, evm_27.TU.AmTr_v1.0_scaffold00009.144, evm_27.TU.AmTr_v1.0_scaffold00058.47, evm_27.TU.AmTr_v1.0_scaffold00012.167, evm_27.TU.AmTr_v1.0_scaffold00011.138, evm_27.TU.AmTr_v1.0_scaffold00175.15, evm_27.TU.AmTr_v1.0_scaffold00016.331, evm_27.TU.AmTr_v1.0_scaffold00074.91, evm_27.TU.AmTr_v1.0_scaffold00057.255, evm_27.TU.AmTr_v1.0_scaffold00271.2, evm_27.TU.AmTr_v1.0_scaffold00033.226, evm_27.TU.AmTr_v1.0_scaffold00012.230, evm_27.TU.AmTr_v1.0_scaffold00186.14, evm_27.TU.AmTr_v1.0_scaffold00013.228, evm_27.TU.AmTr_v1.0_scaffold00002.354, evm_27.TU.AmTr_v1.0_scaffold00030.203, evm_27.TU.AmTr_v1.0_scaffold00046.28, evm_27.TU.AmTr_v1.0_scaffold00056.34, evm_27.TU.AmTr_v1.0_scaffold00005.169, evm_27.TU.AmTr_v1.0_scaffold00027.161, evm_27.TU.AmTr_v1.0_scaffold00110.71,
evm_27.TU.AmTr_v1.0_scaffold00007.279, evm_27.TU.AmTr_v1.0_scaffold00052.54, evm_27.TU.AmTr_v1.0_scaffold00042.19, evm_27.TU.AmTr_v1.0_scaffold00090.100, evm_27.TU.AmTr_v1.0_scaffold00040.172, evm_27.TU.AmTr_v1.0_scaffold00001.174, evm_27.TU.AmTr_v1.0_scaffold00135.38, evm_27.TU.AmTr_v1.0_scaffold00148.9, evm_27.TU.AmTr_v1.0_scaffold00058.87, evm_27.TU.AmTr_v1.0_scaffold00057.286, evm_27.TU.AmTr_v1.0_scaffold00049.7, evm_27.TU.AmTr_v1.0_scaffold00099.138, evm_27.TU.AmTr_v1.0_scaffold00032.81, evm_27.TU.AmTr_v1.0_scaffold00067.34, evm_27.TU.AmTr_v1.0_scaffold00019.447, evm_27.TU.AmTr_v1.0_scaffold00014.153, evm_27.TU.AmTr_v1.0_scaffold00001.453, evm_27.TU.AmTr_v1.0_scaffold00013.103, evm_27.TU.AmTr_v1.0_scaffold00057.87, evm_27.TU.AmTr_v1.0_scaffold00065.147, evm_27.TU.AmTr_v1.0_scaffold00005.118, evm_27.TU.AmTr_v1.0_scaffold00053.123, evm_27.TU.AmTr_v1.0_scaffold00140.51, evm_27.TU.AmTr_v1.0_scaffold00025.34, evm_27.TU.AmTr_v1.0_scaffold00046.167,
evm_27.TU.AmTr_v1.0_scaffold00036.34, evm_27.TU.AmTr_v1.0_scaffold00031.82, evm_27.TU.AmTr_v1.0_scaffold00009.153, evm_27.TU.AmTr_v1.0_scaffold00038.33, evm_27.TU.AmTr_v1.0_scaffold00033.199, evm_27.TU.AmTr_v1.0_scaffold00062.128, evm_27.TU.AmTr_v1.0_scaffold00101.135, evm_27.TU.AmTr_v1.0_scaffold00204.11, evm_27.TU.AmTr_v1.0_scaffold00047.151, evm_27.TU.AmTr_v1.0_scaffold00019.192, evm_27.TU.AmTr_v1.0_scaffold00058.176, evm_27.TU.AmTr_v1.0_scaffold00096.97, evm_27.TU.AmTr_v1.0_scaffold00049.160, evm_27.TU.AmTr_v1.0_scaffold00032.142, evm_27.TU.AmTr_v1.0_scaffold00001.371, evm_27.TU.AmTr_v1.0_scaffold00045.54, evm_27.TU.AmTr_v1.0_scaffold00016.261, evm_27.TU.AmTr_v1.0_scaffold00029.363, evm_27.TU.AmTr_v1.0_scaffold00150.26, evm_27.TU.AmTr_v1.0_scaffold00030.41, evm_27.TU.AmTr_v1.0_scaffold00151.7, evm_27.TU.AmTr_v1.0_scaffold00045.221, evm_27.TU.AmTr_v1.0_scaffold00153.25, evm_27.TU.AmTr_v1.0_scaffold00202.6, evm_27.TU.AmTr_v1.0_scaffold00067.124,
evm_27.TU.AmTr_v1.0_scaffold03505.1, evm_27.TU.AmTr_v1.0_scaffold00053.99, evm_27.TU.AmTr_v1.0_scaffold00031.63, evm_27.TU.AmTr_v1.0_scaffold00090.58, evm_27.TU.AmTr_v1.0_scaffold00071.26, evm_27.TU.AmTr_v1.0_scaffold00065.208, evm_27.TU.AmTr_v1.0_scaffold00066.113, evm_27.TU.AmTr_v1.0_scaffold00056.43, evm_27.TU.AmTr_v1.0_scaffold00040.217, evm_27.TU.AmTr_v1.0_scaffold00096.55, evm_27.TU.AmTr_v1.0_scaffold00022.59, evm_27.TU.AmTr_v1.0_scaffold00110.124, evm_27.TU.AmTr_v1.0_scaffold00011.68, evm_27.TU.AmTr_v1.0_scaffold00044.135, evm_27.TU.AmTr_v1.0_scaffold00023.134, evm_27.TU.AmTr_v1.0_scaffold00204.7, evm_27.TU.AmTr_v1.0_scaffold00007.27, evm_27.TU.AmTr_v1.0_scaffold00019.172, evm_27.TU.AmTr_v1.0_scaffold00064.51, evm_27.TU.AmTr_v1.0_scaffold00089.13, evm_27.TU.AmTr_v1.0_scaffold00086.100, evm_27.TU.AmTr_v1.0_scaffold00049.164, evm_27.TU.AmTr_v1.0_scaffold00025.407, evm_27.TU.AmTr_v1.0_scaffold00041.12, evm_27.TU.AmTr_v1.0_scaffold00070.77,
evm_27.TU.AmTr_v1.0_scaffold00041.75, evm_27.TU.AmTr_v1.0_scaffold00013.218, evm_27.TU.AmTr_v1.0_scaffold00022.387, evm_27.TU.AmTr_v1.0_scaffold00156.9, evm_27.TU.AmTr_v1.0_scaffold00053.113, evm_27.TU.AmTr_v1.0_scaffold00019.159, evm_27.TU.AmTr_v1.0_scaffold00053.14, evm_27.TU.AmTr_v1.0_scaffold00133.12, evm_27.TU.AmTr_v1.0_scaffold00101.82, evm_27.TU.AmTr_v1.0_scaffold00052.96, evm_27.TU.AmTr_v1.0_scaffold00012.224, evm_27.TU.AmTr_v1.0_scaffold00052.41, evm_27.TU.AmTr_v1.0_scaffold00076.44, evm_27.TU.AmTr_v1.0_scaffold05602.1, evm_27.TU.AmTr_v1.0_scaffold00113.7, evm_27.TU.AmTr_v1.0_scaffold00037.103, evm_27.TU.AmTr_v1.0_scaffold00002.280, evm_27.TU.AmTr_v1.0_scaffold00065.20, evm_27.TU.AmTr_v1.0_scaffold00118.31, evm_27.TU.AmTr_v1.0_scaffold00062.146, evm_27.TU.AmTr_v1.0_scaffold00025.204, evm_27.TU.AmTr_v1.0_scaffold00029.231, evm_27.TU.AmTr_v1.0_scaffold00138.8, evm_27.TU.AmTr_v1.0_scaffold00063.57, evm_27.TU.AmTr_v1.0_scaffold00999.1,
evm_27.TU.AmTr_v1.0_scaffold00025.145, evm_27.TU.AmTr_v1.0_scaffold00001.83, evm_27.TU.AmTr_v1.0_scaffold00152.5, evm_27.TU.AmTr_v1.0_scaffold00044.151, evm_27.TU.AmTr_v1.0_scaffold00005.225, evm_27.TU.AmTr_v1.0_scaffold00007.15, evm_27.TU.AmTr_v1.0_scaffold00077.169, evm_27.TU.AmTr_v1.0_scaffold00056.26, evm_27.TU.AmTr_v1.0_scaffold00006.125, evm_27.TU.AmTr_v1.0_scaffold00045.37, evm_27.TU.AmTr_v1.0_scaffold00024.207, evm_27.TU.AmTr_v1.0_scaffold00180.28, evm_27.TU.AmTr_v1.0_scaffold00032.46, evm_27.TU.AmTr_v1.0_scaffold00048.99, evm_27.TU.AmTr_v1.0_scaffold00083.12, evm_27.TU.AmTr_v1.0_scaffold00010.368, evm_27.TU.AmTr_v1.0_scaffold00057.13, evm_27.TU.AmTr_v1.0_scaffold00142.35, evm_27.TU.AmTr_v1.0_scaffold00035.60, evm_27.TU.AmTr_v1.0_scaffold00039.152, evm_27.TU.AmTr_v1.0_scaffold00001.147, evm_27.TU.AmTr_v1.0_scaffold00039.133, evm_27.TU.AmTr_v1.0_scaffold00126.55, evm_27.TU.AmTr_v1.0_scaffold00024.154, evm_27.TU.AmTr_v1.0_scaffold00002.609,
evm_27.TU.AmTr_v1.0_scaffold00133.31, evm_27.TU.AmTr_v1.0_scaffold00024.75, evm_27.TU.AmTr_v1.0_scaffold00007.71, evm_27.TU.AmTr_v1.0_scaffold00038.235, evm_27.TU.AmTr_v1.0_scaffold00049.114, evm_27.TU.AmTr_v1.0_scaffold04578.1, evm_27.TU.AmTr_v1.0_scaffold00003.349, evm_27.TU.AmTr_v1.0_scaffold00021.273, evm_27.TU.AmTr_v1.0_scaffold00048.107, evm_27.TU.AmTr_v1.0_scaffold00190.17, evm_27.TU.AmTr_v1.0_scaffold00007.152, evm_27.TU.AmTr_v1.0_scaffold00045.258, evm_27.TU.AmTr_v1.0_scaffold00052.3, evm_27.TU.AmTr_v1.0_scaffold00068.60, evm_27.TU.AmTr_v1.0_scaffold00065.135, evm_27.TU.AmTr_v1.0_scaffold00014.36, evm_27.TU.AmTr_v1.0_scaffold00108.6, evm_27.TU.AmTr_v1.0_scaffold00005.253, evm_27.TU.AmTr_v1.0_scaffold00062.160, evm_27.TU.AmTr_v1.0_scaffold00153.49, evm_27.TU.AmTr_v1.0_scaffold00002.100, evm_27.TU.AmTr_v1.0_scaffold00080.51, evm_27.TU.AmTr_v1.0_scaffold00101.81, evm_27.TU.AmTr_v1.0_scaffold00001.162, evm_27.TU.AmTr_v1.0_scaffold00122.66,
evm_27.TU.AmTr_v1.0_scaffold00022.50, evm_27.TU.AmTr_v1.0_scaffold00001.55, evm_27.TU.AmTr_v1.0_scaffold00059.242, evm_27.TU.AmTr_v1.0_scaffold00092.92, evm_27.TU.AmTr_v1.0_scaffold00104.44, evm_27.TU.AmTr_v1.0_scaffold00017.187, evm_27.TU.AmTr_v1.0_scaffold00041.279, evm_27.TU.AmTr_v1.0_scaffold00056.99, evm_27.TU.AmTr_v1.0_scaffold00150.20, evm_27.TU.AmTr_v1.0_scaffold00004.182, evm_27.TU.AmTr_v1.0_scaffold00049.171, evm_27.TU.AmTr_v1.0_scaffold00016.294, evm_27.TU.AmTr_v1.0_scaffold00019.116, evm_27.TU.AmTr_v1.0_scaffold00084.14, evm_27.TU.AmTr_v1.0_scaffold00019.417, evm_27.TU.AmTr_v1.0_scaffold00022.96, evm_27.TU.AmTr_v1.0_scaffold00017.233, evm_27.TU.AmTr_v1.0_scaffold00002.517, evm_27.TU.AmTr_v1.0_scaffold00003.117, evm_27.TU.AmTr_v1.0_scaffold00118.9, evm_27.TU.AmTr_v1.0_scaffold00106.48, evm_27.TU.AmTr_v1.0_scaffold00145.26, evm_27.TU.AmTr_v1.0_scaffold00029.420, evm_27.TU.AmTr_v1.0_scaffold00090.74, evm_27.TU.AmTr_v1.0_scaffold00041.242,
evm_27.TU.AmTr_v1.0_scaffold00014.70, evm_27.TU.AmTr_v1.0_scaffold00182.14, evm_27.TU.AmTr_v1.0_scaffold00011.226, evm_27.TU.AmTr_v1.0_scaffold00049.235, evm_27.TU.AmTr_v1.0_scaffold00021.190, evm_27.TU.AmTr_v1.0_scaffold00011.210, evm_27.TU.AmTr_v1.0_scaffold00024.66, evm_27.TU.AmTr_v1.0_scaffold00004.166, evm_27.TU.AmTr_v1.0_scaffold00534.1, evm_27.TU.AmTr_v1.0_scaffold00071.218, evm_27.TU.AmTr_v1.0_scaffold00119.60, evm_27.TU.AmTr_v1.0_scaffold00018.114, evm_27.TU.AmTr_v1.0_scaffold00016.167, evm_27.TU.AmTr_v1.0_scaffold00031.60, evm_27.TU.AmTr_v1.0_scaffold00071.61, evm_27.TU.AmTr_v1.0_scaffold00076.37, evm_27.TU.AmTr_v1.0_scaffold00131.40, evm_27.TU.AmTr_v1.0_scaffold00180.12, evm_27.TU.AmTr_v1.0_scaffold00136.1, evm_27.TU.AmTr_v1.0_scaffold00070.121, evm_27.TU.AmTr_v1.0_scaffold00038.248, evm_27.TU.AmTr_v1.0_scaffold00039.220, evm_27.TU.AmTr_v1.0_scaffold00053.97, evm_27.TU.AmTr_v1.0_scaffold00095.119, evm_27.TU.AmTr_v1.0_scaffold00057.19,
evm_27.TU.AmTr_v1.0_scaffold00023.226, evm_27.TU.AmTr_v1.0_scaffold00061.33, evm_27.TU.AmTr_v1.0_scaffold00001.467, evm_27.TU.AmTr_v1.0_scaffold00131.33, evm_27.TU.AmTr_v1.0_scaffold00002.482, evm_27.TU.AmTr_v1.0_scaffold00058.129, evm_27.TU.AmTr_v1.0_scaffold00044.208, evm_27.TU.AmTr_v1.0_scaffold00060.75, evm_27.TU.AmTr_v1.0_scaffold00076.77, evm_27.TU.AmTr_v1.0_scaffold00101.1, evm_27.TU.AmTr_v1.0_scaffold00003.227, evm_27.TU.AmTr_v1.0_scaffold00017.85, evm_27.TU.AmTr_v1.0_scaffold00004.275, evm_27.TU.AmTr_v1.0_scaffold00080.26, evm_27.TU.AmTr_v1.0_scaffold00162.37, evm_27.TU.AmTr_v1.0_scaffold00092.108, evm_27.TU.AmTr_v1.0_scaffold00064.81, evm_27.TU.AmTr_v1.0_scaffold00061.238, evm_27.TU.AmTr_v1.0_scaffold00156.11, evm_27.TU.AmTr_v1.0_scaffold00026.114, evm_27.TU.AmTr_v1.0_scaffold00144.14, evm_27.TU.AmTr_v1.0_scaffold00001.141, evm_27.TU.AmTr_v1.0_scaffold00147.34, evm_27.TU.AmTr_v1.0_scaffold00086.11, evm_27.TU.AmTr_v1.0_scaffold00081.33,
evm_27.TU.AmTr_v1.0_scaffold00137.61, evm_27.TU.AmTr_v1.0_scaffold00002.292, evm_27.TU.AmTr_v1.0_scaffold00066.186, evm_27.TU.AmTr_v1.0_scaffold00057.256, evm_27.TU.AmTr_v1.0_scaffold00041.72, evm_27.TU.AmTr_v1.0_scaffold00025.347, evm_27.TU.AmTr_v1.0_scaffold00003.166, evm_27.TU.AmTr_v1.0_scaffold00146.52, evm_27.TU.AmTr_v1.0_scaffold00040.138, evm_27.TU.AmTr_v1.0_scaffold00072.72, evm_27.TU.AmTr_v1.0_scaffold00009.167, evm_27.TU.AmTr_v1.0_scaffold00081.30, evm_27.TU.AmTr_v1.0_scaffold00049.39, evm_27.TU.AmTr_v1.0_scaffold00003.56, evm_27.TU.AmTr_v1.0_scaffold00113.25, evm_27.TU.AmTr_v1.0_scaffold00340.3, evm_27.TU.AmTr_v1.0_scaffold00069.145, evm_27.TU.AmTr_v1.0_scaffold00053.177, evm_27.TU.AmTr_v1.0_scaffold00089.29, evm_27.TU.AmTr_v1.0_scaffold00095.53, evm_27.TU.AmTr_v1.0_scaffold00002.142, evm_27.TU.AmTr_v1.0_scaffold00051.14, evm_27.TU.AmTr_v1.0_scaffold00067.10, evm_27.TU.AmTr_v1.0_scaffold00137.46, evm_27.TU.AmTr_v1.0_scaffold00067.76,
evm_27.TU.AmTr_v1.0_scaffold00019.361, evm_27.TU.AmTr_v1.0_scaffold00007.397, evm_27.TU.AmTr_v1.0_scaffold00061.38, evm_27.TU.AmTr_v1.0_scaffold00091.36, evm_27.TU.AmTr_v1.0_scaffold00040.26, evm_27.TU.AmTr_v1.0_scaffold00012.207, evm_27.TU.AmTr_v1.0_scaffold00182.7, evm_27.TU.AmTr_v1.0_scaffold00017.112, evm_27.TU.AmTr_v1.0_scaffold00010.33, evm_27.TU.AmTr_v1.0_scaffold00049.73, evm_27.TU.AmTr_v1.0_scaffold00349.2, evm_27.TU.AmTr_v1.0_scaffold00053.65, evm_27.TU.AmTr_v1.0_scaffold00017.227, evm_27.TU.AmTr_v1.0_scaffold00072.27, evm_27.TU.AmTr_v1.0_scaffold00001.150, evm_27.TU.AmTr_v1.0_scaffold00053.163, evm_27.TU.AmTr_v1.0_scaffold00049.241, evm_27.TU.AmTr_v1.0_scaffold00063.78, evm_27.TU.AmTr_v1.0_scaffold00071.193, evm_27.TU.AmTr_v1.0_scaffold00057.89, evm_27.TU.AmTr_v1.0_scaffold00058.110, evm_27.TU.AmTr_v1.0_scaffold00026.43, evm_27.TU.AmTr_v1.0_scaffold00045.13, evm_27.TU.AmTr_v1.0_scaffold00080.9, evm_27.TU.AmTr_v1.0_scaffold00137.41,
evm_27.TU.AmTr_v1.0_scaffold00027.92, evm_27.TU.AmTr_v1.0_scaffold00025.50, evm_27.TU.AmTr_v1.0_scaffold00004.28, evm_27.TU.AmTr_v1.0_scaffold00200.8, evm_27.TU.AmTr_v1.0_scaffold00018.81, evm_27.TU.AmTr_v1.0_scaffold00069.5, evm_27.TU.AmTr_v1.0_scaffold00016.88, evm_27.TU.AmTr_v1.0_scaffold00109.32, evm_27.TU.AmTr_v1.0_scaffold00003.268, evm_27.TU.AmTr_v1.0_scaffold00088.41, evm_27.TU.AmTr_v1.0_scaffold00146.48, evm_27.TU.AmTr_v1.0_scaffold00018.99, evm_27.TU.AmTr_v1.0_scaffold00026.3, evm_27.TU.AmTr_v1.0_scaffold00069.117, evm_27.TU.AmTr_v1.0_scaffold00091.66, evm_27.TU.AmTr_v1.0_scaffold00041.160, evm_27.TU.AmTr_v1.0_scaffold00009.122, evm_27.TU.AmTr_v1.0_scaffold00010.66, evm_27.TU.AmTr_v1.0_scaffold00088.87, evm_27.TU.AmTr_v1.0_scaffold00209.9, evm_27.TU.AmTr_v1.0_scaffold00012.334, evm_27.TU.AmTr_v1.0_scaffold00005.5, evm_27.TU.AmTr_v1.0_scaffold00022.355, evm_27.TU.AmTr_v1.0_scaffold00038.203, evm_27.TU.AmTr_v1.0_scaffold00030.158,
evm_27.TU.AmTr_v1.0_scaffold00010.483, evm_27.TU.AmTr_v1.0_scaffold00005.143, evm_27.TU.AmTr_v1.0_scaffold00141.24, evm_27.TU.AmTr_v1.0_scaffold00001.1, evm_27.TU.AmTr_v1.0_scaffold00007.373, evm_27.TU.AmTr_v1.0_scaffold00070.68, evm_27.TU.AmTr_v1.0_scaffold00088.14, evm_27.TU.AmTr_v1.0_scaffold00024.30, evm_27.TU.AmTr_v1.0_scaffold00013.38, evm_27.TU.AmTr_v1.0_scaffold00019.57, evm_27.TU.AmTr_v1.0_scaffold00001.356, evm_27.TU.AmTr_v1.0_scaffold00063.55, evm_27.TU.AmTr_v1.0_scaffold00029.430, evm_27.TU.AmTr_v1.0_scaffold00121.41, evm_27.TU.AmTr_v1.0_scaffold00024.302, evm_27.TU.AmTr_v1.0_scaffold00175.6, evm_27.TU.AmTr_v1.0_scaffold00013.100, evm_27.TU.AmTr_v1.0_scaffold00106.43, evm_27.TU.AmTr_v1.0_scaffold00060.26, evm_27.TU.AmTr_v1.0_scaffold00064.103, evm_27.TU.AmTr_v1.0_scaffold00013.203, evm_27.TU.AmTr_v1.0_scaffold00065.37, evm_27.TU.AmTr_v1.0_scaffold00137.17, evm_27.TU.AmTr_v1.0_scaffold00066.5, evm_27.TU.AmTr_v1.0_scaffold00108.13,
evm_27.TU.AmTr_v1.0_scaffold00101.115, evm_27.TU.AmTr_v1.0_scaffold00136.14, evm_27.TU.AmTr_v1.0_scaffold00779.1, evm_27.TU.AmTr_v1.0_scaffold00098.29, evm_27.TU.AmTr_v1.0_scaffold00101.27, evm_27.TU.AmTr_v1.0_scaffold00058.171, evm_27.TU.AmTr_v1.0_scaffold00058.63, evm_27.TU.AmTr_v1.0_scaffold00189.5, evm_27.TU.AmTr_v1.0_scaffold00109.26, evm_27.TU.AmTr_v1.0_scaffold00117.15, evm_27.TU.AmTr_v1.0_scaffold00033.111, evm_27.TU.AmTr_v1.0_scaffold00006.14, evm_27.TU.AmTr_v1.0_scaffold00051.29, evm_27.TU.AmTr_v1.0_scaffold00069.133, evm_27.TU.AmTr_v1.0_scaffold00063.70, evm_27.TU.AmTr_v1.0_scaffold00060.52, evm_27.TU.AmTr_v1.0_scaffold00160.18, evm_27.TU.AmTr_v1.0_scaffold00165.50, evm_27.TU.AmTr_v1.0_scaffold00129.1, evm_27.TU.AmTr_v1.0_scaffold00049.175, evm_27.TU.AmTr_v1.0_scaffold00002.556, evm_27.TU.AmTr_v1.0_scaffold00009.83, evm_27.TU.AmTr_v1.0_scaffold00096.46, evm_27.TU.AmTr_v1.0_scaffold00049.157, evm_27.TU.AmTr_v1.0_scaffold00065.18,
evm_27.TU.AmTr_v1.0_scaffold00070.58, evm_27.TU.AmTr_v1.0_scaffold00024.303, evm_27.TU.AmTr_v1.0_scaffold00039.78, evm_27.TU.AmTr_v1.0_scaffold00119.67, evm_27.TU.AmTr_v1.0_scaffold00046.51, evm_27.TU.AmTr_v1.0_scaffold00149.73, evm_27.TU.AmTr_v1.0_scaffold00355.2, evm_27.TU.AmTr_v1.0_scaffold00197.14, evm_27.TU.AmTr_v1.0_scaffold00041.163, evm_27.TU.AmTr_v1.0_scaffold00052.66, evm_27.TU.AmTr_v1.0_scaffold00009.92, evm_27.TU.AmTr_v1.0_scaffold00017.3, evm_27.TU.AmTr_v1.0_scaffold00061.51, evm_27.TU.AmTr_v1.0_scaffold00078.117, evm_27.TU.AmTr_v1.0_scaffold00045.287, evm_27.TU.AmTr_v1.0_scaffold00016.194, evm_27.TU.AmTr_v1.0_scaffold00002.111, evm_27.TU.AmTr_v1.0_scaffold00153.9, evm_27.TU.AmTr_v1.0_scaffold00038.247, evm_27.TU.AmTr_v1.0_scaffold00023.92, evm_27.TU.AmTr_v1.0_scaffold00092.52, evm_27.TU.AmTr_v1.0_scaffold00053.8, evm_27.TU.AmTr_v1.0_scaffold00066.138, evm_27.TU.AmTr_v1.0_scaffold00049.132, evm_27.TU.AmTr_v1.0_scaffold00366.2,
evm_27.TU.AmTr_v1.0_scaffold00058.44, evm_27.TU.AmTr_v1.0_scaffold00129.48, evm_27.TU.AmTr_v1.0_scaffold00083.30, evm_27.TU.AmTr_v1.0_scaffold00040.136, evm_27.TU.AmTr_v1.0_scaffold00032.262, evm_27.TU.AmTr_v1.0_scaffold00091.25, evm_27.TU.AmTr_v1.0_scaffold00012.172, evm_27.TU.AmTr_v1.0_scaffold00135.3, evm_27.TU.AmTr_v1.0_scaffold03561.1, evm_27.TU.AmTr_v1.0_scaffold00059.86, evm_27.TU.AmTr_v1.0_scaffold00140.13, evm_27.TU.AmTr_v1.0_scaffold00131.18, evm_27.TU.AmTr_v1.0_scaffold00097.26, evm_27.TU.AmTr_v1.0_scaffold00023.76, evm_27.TU.AmTr_v1.0_scaffold00024.217, evm_27.TU.AmTr_v1.0_scaffold00048.147, evm_27.TU.AmTr_v1.0_scaffold00004.125, evm_27.TU.AmTr_v1.0_scaffold00040.160, evm_27.TU.AmTr_v1.0_scaffold01703.1, evm_27.TU.AmTr_v1.0_scaffold00044.68, evm_27.TU.AmTr_v1.0_scaffold00209.4, evm_27.TU.AmTr_v1.0_scaffold00004.97, evm_27.TU.AmTr_v1.0_scaffold00064.85, evm_27.TU.AmTr_v1.0_scaffold00085.20, evm_27.TU.AmTr_v1.0_scaffold05197.1,
evm_27.TU.AmTr_v1.0_scaffold00022.386, evm_27.TU.AmTr_v1.0_scaffold00048.165, evm_27.TU.AmTr_v1.0_scaffold00100.54, evm_27.TU.AmTr_v1.0_scaffold00099.53, evm_27.TU.AmTr_v1.0_scaffold00010.485, evm_27.TU.AmTr_v1.0_scaffold00067.12, evm_27.TU.AmTr_v1.0_scaffold00038.240, evm_27.TU.AmTr_v1.0_scaffold00059.21, evm_27.TU.AmTr_v1.0_scaffold00010.471, evm_27.TU.AmTr_v1.0_scaffold00009.278, evm_27.TU.AmTr_v1.0_scaffold00001.32, evm_27.TU.AmTr_v1.0_scaffold00091.4, evm_27.TU.AmTr_v1.0_scaffold00010.475, evm_27.TU.AmTr_v1.0_scaffold00095.89, evm_27.TU.AmTr_v1.0_scaffold00078.35, evm_27.TU.AmTr_v1.0_scaffold00264.4, evm_27.TU.AmTr_v1.0_scaffold00005.161, evm_27.TU.AmTr_v1.0_scaffold00019.432, evm_27.TU.AmTr_v1.0_scaffold00039.121, evm_27.TU.AmTr_v1.0_scaffold00008.9, evm_27.TU.AmTr_v1.0_scaffold00012.219, evm_27.TU.AmTr_v1.0_scaffold00003.433, evm_27.TU.AmTr_v1.0_scaffold00044.65, evm_27.TU.AmTr_v1.0_scaffold00036.44, evm_27.TU.AmTr_v1.0_scaffold00066.179,
evm_27.TU.AmTr_v1.0_scaffold00015.77, evm_27.TU.AmTr_v1.0_scaffold00122.1, evm_27.TU.AmTr_v1.0_scaffold00061.215, evm_27.TU.AmTr_v1.0_scaffold00007.345, evm_27.TU.AmTr_v1.0_scaffold03113.1, evm_27.TU.AmTr_v1.0_scaffold00036.95, evm_27.TU.AmTr_v1.0_scaffold00062.18, evm_27.TU.AmTr_v1.0_scaffold00008.132, evm_27.TU.AmTr_v1.0_scaffold00037.114, evm_27.TU.AmTr_v1.0_scaffold00066.13, evm_27.TU.AmTr_v1.0_scaffold00107.26, evm_27.TU.AmTr_v1.0_scaffold00106.107, evm_27.TU.AmTr_v1.0_scaffold00156.21, evm_27.TU.AmTr_v1.0_scaffold00131.79, evm_27.TU.AmTr_v1.0_scaffold00023.129, evm_27.TU.AmTr_v1.0_scaffold00038.38, evm_27.TU.AmTr_v1.0_scaffold00012.41, evm_27.TU.AmTr_v1.0_scaffold00012.323, evm_27.TU.AmTr_v1.0_scaffold00045.25, evm_27.TU.AmTr_v1.0_scaffold00058.202, evm_27.TU.AmTr_v1.0_scaffold00050.43, evm_27.TU.AmTr_v1.0_scaffold00148.17, evm_27.TU.AmTr_v1.0_scaffold00077.125, evm_27.TU.AmTr_v1.0_scaffold00019.282, evm_27.TU.AmTr_v1.0_scaffold00137.26,
evm_27.TU.AmTr_v1.0_scaffold00069.93, evm_27.TU.AmTr_v1.0_scaffold00055.98, evm_27.TU.AmTr_v1.0_scaffold00092.15, evm_27.TU.AmTr_v1.0_scaffold00213.1, evm_27.TU.AmTr_v1.0_scaffold00034.45, evm_27.TU.AmTr_v1.0_scaffold02769.1, evm_27.TU.AmTr_v1.0_scaffold00112.39, evm_27.TU.AmTr_v1.0_scaffold00017.28, evm_27.TU.AmTr_v1.0_scaffold00147.11, evm_27.TU.AmTr_v1.0_scaffold00102.54, evm_27.TU.AmTr_v1.0_scaffold00047.104, evm_27.TU.AmTr_v1.0_scaffold00044.9, evm_27.TU.AmTr_v1.0_scaffold00012.286, evm_27.TU.AmTr_v1.0_scaffold00001.435, evm_27.TU.AmTr_v1.0_scaffold00166.16, evm_27.TU.AmTr_v1.0_scaffold00145.12, evm_27.TU.AmTr_v1.0_scaffold00032.283, evm_27.TU.AmTr_v1.0_scaffold04017.1, evm_27.TU.AmTr_v1.0_scaffold00079.65, evm_27.TU.AmTr_v1.0_scaffold00025.235, evm_27.TU.AmTr_v1.0_scaffold00130.32, evm_27.TU.AmTr_v1.0_scaffold00025.184, evm_27.TU.AmTr_v1.0_scaffold00089.14, evm_27.TU.AmTr_v1.0_scaffold00044.58, evm_27.TU.AmTr_v1.0_scaffold00037.6,
evm_27.TU.AmTr_v1.0_scaffold00057.171, evm_27.TU.AmTr_v1.0_scaffold00197.7, evm_27.TU.AmTr_v1.0_scaffold00011.55, evm_27.TU.AmTr_v1.0_scaffold00069.14, evm_27.TU.AmTr_v1.0_scaffold00056.149, evm_27.TU.AmTr_v1.0_scaffold00135.4, evm_27.TU.AmTr_v1.0_scaffold00022.400, evm_27.TU.AmTr_v1.0_scaffold00069.60, evm_27.TU.AmTr_v1.0_scaffold00004.223, evm_27.TU.AmTr_v1.0_scaffold00136.62, evm_27.TU.AmTr_v1.0_scaffold00010.444, evm_27.TU.AmTr_v1.0_scaffold00013.24, evm_27.TU.AmTr_v1.0_scaffold00021.43, evm_27.TU.AmTr_v1.0_scaffold00002.6, evm_27.TU.AmTr_v1.0_scaffold00010.335, evm_27.TU.AmTr_v1.0_scaffold00045.151, evm_27.TU.AmTr_v1.0_scaffold00007.99, evm_27.TU.AmTr_v1.0_scaffold00031.99, evm_27.TU.AmTr_v1.0_scaffold00021.126, evm_27.TU.AmTr_v1.0_scaffold00069.51, evm_27.TU.AmTr_v1.0_scaffold00157.48, evm_27.TU.AmTr_v1.0_scaffold00094.11, evm_27.TU.AmTr_v1.0_scaffold00093.31, evm_27.TU.AmTr_v1.0_scaffold00002.550, evm_27.TU.AmTr_v1.0_scaffold00024.219,
evm_27.TU.AmTr_v1.0_scaffold00137.33, evm_27.TU.AmTr_v1.0_scaffold00001.215, evm_27.TU.AmTr_v1.0_scaffold00033.67, evm_27.TU.AmTr_v1.0_scaffold00033.211, evm_27.TU.AmTr_v1.0_scaffold00065.180, evm_27.TU.AmTr_v1.0_scaffold00001.159, evm_27.TU.AmTr_v1.0_scaffold00062.177, evm_27.TU.AmTr_v1.0_scaffold00029.182, evm_27.TU.AmTr_v1.0_scaffold00025.66, evm_27.TU.AmTr_v1.0_scaffold00005.233, evm_27.TU.AmTr_v1.0_scaffold00059.136, evm_27.TU.AmTr_v1.0_scaffold00191.2, evm_27.TU.AmTr_v1.0_scaffold00071.202, evm_27.TU.AmTr_v1.0_scaffold00009.129, evm_27.TU.AmTr_v1.0_scaffold00378.1, evm_27.TU.AmTr_v1.0_scaffold00067.175, evm_27.TU.AmTr_v1.0_scaffold00017.252, evm_27.TU.AmTr_v1.0_scaffold00011.155, evm_27.TU.AmTr_v1.0_scaffold00039.28, evm_27.TU.AmTr_v1.0_scaffold00024.190, evm_27.TU.AmTr_v1.0_scaffold00054.33, evm_27.TU.AmTr_v1.0_scaffold00121.8, evm_27.TU.AmTr_v1.0_scaffold00121.45, evm_27.TU.AmTr_v1.0_scaffold00020.1, evm_27.TU.AmTr_v1.0_scaffold00181.23,
evm_27.TU.AmTr_v1.0_scaffold00004.197, evm_27.TU.AmTr_v1.0_scaffold00069.102, evm_27.TU.AmTr_v1.0_scaffold00020.93, evm_27.TU.AmTr_v1.0_scaffold00092.142, evm_27.TU.AmTr_v1.0_scaffold00078.55, evm_27.TU.AmTr_v1.0_scaffold00174.2, evm_27.TU.AmTr_v1.0_scaffold00029.140, evm_27.TU.AmTr_v1.0_scaffold00043.81, evm_27.TU.AmTr_v1.0_scaffold00001.67, evm_27.TU.AmTr_v1.0_scaffold00101.117, evm_27.TU.AmTr_v1.0_scaffold00108.15, evm_27.TU.AmTr_v1.0_scaffold00012.183, evm_27.TU.AmTr_v1.0_scaffold00153.24, evm_27.TU.AmTr_v1.0_scaffold00010.378, evm_27.TU.AmTr_v1.0_scaffold00155.35, evm_27.TU.AmTr_v1.0_scaffold00026.7, evm_27.TU.AmTr_v1.0_scaffold00024.80, evm_27.TU.AmTr_v1.0_scaffold00048.197, evm_27.TU.AmTr_v1.0_scaffold00079.17, evm_27.TU.AmTr_v1.0_scaffold00103.14, evm_27.TU.AmTr_v1.0_scaffold00117.29, evm_27.TU.AmTr_v1.0_scaffold00111.84, evm_27.TU.AmTr_v1.0_scaffold00003.224, evm_27.TU.AmTr_v1.0_scaffold00010.292, evm_27.TU.AmTr_v1.0_scaffold00063.35,
evm_27.TU.AmTr_v1.0_scaffold00007.143, evm_27.TU.AmTr_v1.0_scaffold00095.69, evm_27.TU.AmTr_v1.0_scaffold00079.13, evm_27.TU.AmTr_v1.0_scaffold00032.248, evm_27.TU.AmTr_v1.0_scaffold00017.61, evm_27.TU.AmTr_v1.0_scaffold00012.236, evm_27.TU.AmTr_v1.0_scaffold00049.220, evm_27.TU.AmTr_v1.0_scaffold00004.35, evm_27.TU.AmTr_v1.0_scaffold00009.398, evm_27.TU.AmTr_v1.0_scaffold00074.57, evm_27.TU.AmTr_v1.0_scaffold00045.194, evm_27.TU.AmTr_v1.0_scaffold00117.64, evm_27.TU.AmTr_v1.0_scaffold00021.122, evm_27.TU.AmTr_v1.0_scaffold00077.202, evm_27.TU.AmTr_v1.0_scaffold00105.48, evm_27.TU.AmTr_v1.0_scaffold00011.39, evm_27.TU.AmTr_v1.0_scaffold00059.174, evm_27.TU.AmTr_v1.0_scaffold00056.68, evm_27.TU.AmTr_v1.0_scaffold00057.22, evm_27.TU.AmTr_v1.0_scaffold00005.182, evm_27.TU.AmTr_v1.0_scaffold00068.110, evm_27.TU.AmTr_v1.0_scaffold00005.190, evm_27.TU.AmTr_v1.0_scaffold00044.217, evm_27.TU.AmTr_v1.0_scaffold00153.50, evm_27.TU.AmTr_v1.0_scaffold00071.63,
evm_27.TU.AmTr_v1.0_scaffold00066.42, evm_27.TU.AmTr_v1.0_scaffold00184.1, evm_27.TU.AmTr_v1.0_scaffold00019.141, evm_27.TU.AmTr_v1.0_scaffold00002.103, evm_27.TU.AmTr_v1.0_scaffold00066.259, evm_27.TU.AmTr_v1.0_scaffold00033.217, evm_27.TU.AmTr_v1.0_scaffold00009.323, evm_27.TU.AmTr_v1.0_scaffold00062.149, evm_27.TU.AmTr_v1.0_scaffold00016.383, evm_27.TU.AmTr_v1.0_scaffold00002.658, evm_27.TU.AmTr_v1.0_scaffold00040.158, evm_27.TU.AmTr_v1.0_scaffold00101.17, evm_27.TU.AmTr_v1.0_scaffold00001.405, evm_27.TU.AmTr_v1.0_scaffold00057.261, evm_27.TU.AmTr_v1.0_scaffold00003.49, evm_27.TU.AmTr_v1.0_scaffold00054.49, evm_27.TU.AmTr_v1.0_scaffold00069.199, evm_27.TU.AmTr_v1.0_scaffold00135.33, evm_27.TU.AmTr_v1.0_scaffold00075.3, evm_27.TU.AmTr_v1.0_scaffold00067.166, evm_27.TU.AmTr_v1.0_scaffold00016.35, evm_27.TU.AmTr_v1.0_scaffold00057.262, evm_27.TU.AmTr_v1.0_scaffold00024.252, evm_27.TU.AmTr_v1.0_scaffold00148.20, evm_27.TU.AmTr_v1.0_scaffold00041.53
